Organism: Seonamhaeicola aphaedonensis. Proteins placed by automatic annotation (unreviewed entries).

Sub-pathway: phenylpyruvate from prephenate
Step 1 of 1: prephenate dehydratase (EC 4.2.1.51). Genes: DFQ02_101304 (A0A3D9HLC9)
  prephenate + H(+) = 3-phenylpyruvate + CO2 + H2O [RHEA:21648]

Pathway: L-phenylalanine biosynthesis (amino-acid biosynthesis) in Seonamhaeicola aphaedonensis.
